# Maturity onset diabetes of the young - Gracilinanus agilis (agile gracile opossum)
KEGG pathway gas04950
Organism: Gracilinanus agilis (agile gracile opossum) (Eukaryotes > Animals > Mammals > Didelphimorphia)
The steps and any description are KEGG's general ones. This genome's genes are matched to them by orthology.
Class: Human Diseases > Endocrine and metabolic disease

## Interactions and regulation (reference wiring, genes placed by orthology)
* HHEX acts indirectly on PDX1.
* PDX1 induces expression of NR5A2.
* MNX1 acts indirectly on PDX1.
* ONECUT1 induces expression of PDX1.
* ONECUT1 induces expression of HNF1B and NEUROG3.
* NEUROG3 induces expression of NKX2-2, PAX6, PAX4 and NEUROD1.
* NKX2-2 acts indirectly on NKX6-1.
* HES4/123255631 [HES1] inhibits NEUROG3.
* FOXA2 induces expression of PDX1.
* PDX1 induces expression of NKX6-1.
* MAFA induces expression of PDX1 and INS.
* PAX6 induces expression of PDX1, IAPP, GCK and INS.
* HNF1A induces expression of HNF4G and FOXA3.
* NKX2-2 induces expression of INS, GCK and IAPP.
* NEUROD1 induces expression of INS, GCK and IAPP.

## Genes
* INS (123256044): insulin [K04526]
* HES4 (123240915): hairy and enhancer of split 1 [K06054]
* 123255631: hairy and enhancer of split 1 [K06054]
* SLC2A2 (123242829): solute carrier family 2, facilitated glucose transporter member 2 [K07593]
* PDX1 (123238867): insulin promoter factor 1 [K07594]
* MAFA (123231991): transcription factor MAFA [K07595]
* HHEX (123236327): homeobox protein HEX [K08024]
* MNX1 (123249422): homeobox protein HB9 [K08025]
* ONECUT1 (123235991): one cut domain, family member 1 (hepatocyte nuclear factor 6) [K08026]
* NR5A2 (123245727): nuclear receptor subfamily 5 group A member 2 [K08027]
* NEUROG3 (123236511): neurogenin 3 [K08028]
* NKX2-2 (123255105): homeobox protein Nkx-2.2 [K08029]
* NKX6-1 (123256131): homeobox protein Nkx-6.1 [K08030]
* PAX6 (123251191): paired box protein 6 [K08031]
* PAX4 (123249945): paired box protein 4 [K08032]
* NEUROD1 (123255366): neurogenic differentiation factor 1 [K08033]
* HNF1B (123244322): transcription factor 2, hepatocyte nuclear factor 1-beta [K08034]
* FOXA2 (123234775): forkhead box protein A2, hepatocyte nuclear factor 3-beta [K08035]
* HNF1A (123256898): transcription factor 1, hepatocyte nuclear factor 1-alpha [K08036]
* HNF4G (123238529): hepatocyte nuclear factor 4-gamma [K08037]
* FOXA3 (123242964): forkhead box protein A3, hepatocyte nuclear factor 3-gamma [K08038]
* IAPP (123248999): islet amyloid polypeptide [K08039]
* BHLHA15 (123249852): class A basic helix-loop-helix protein 15 [K08040]
* PKLR (123247777): pyruvate kinase PKLR isoform X1 [K12406; EC 2.7.1.40]
* GCK (123235027): hexokinase-4 [K12407; EC 2.7.1.2]
* RFX6 (123246575): regulatory factor X 6 [K19521]
